Pathway: Acarbose and validamycin biosynthesis - Pseudomonas chlororaphis PA23
KEGG pathway pch00525
Organism: Pseudomonas chlororaphis PA23 (Prokaryotes > Bacteria > other Gammaproteobacteria > Pseudomonas)
The steps and any description are KEGG's general ones. This genome's genes are matched to them by orthology.
Class: Metabolism > Biosynthesis of other secondary metabolites

## Reactions
D-Glucose 1-phosphate => dTDP-glucose. dTTP + D-Glucose 1-phosphate <=> Diphosphate + dTDP-glucose (R02328, EC 2.7.7.24). Catalysed by glucose-1-phosphate thymidylyltransferase: EY04_21830.
dTDP-glucose => dTDP-4-oxo-6-deoxy-D-glucose. dTDP-glucose <=> dTDP-4-oxo-6-deoxy-D-glucose + H2O (R06513, EC 4.2.1.46). Catalysed by dTDP-glucose 4,6-dehydratase: EY04_00950, EY04_21840.
